Adenosylcobalamin biosynthesis in Paracoccus lutimaris

Class: Cofactor biosynthesis. Proteins placed by automatic annotation (unreviewed entries).

Sub-pathway: cob(II)yrinate a,c-diamide from precorrin-2 (aerobic route)
Step 9 of 10: hydrogenobyrinic acid a,c-diamide synthase (glutamine-hydrolyzing) (EC 6.3.5.9). Genes: cobB (DFP89_11646, A0A368YLC6)
  hydrogenobyrinate + 2 L-glutamine + 2 ATP + 2 H2O = hydrogenobyrinate a,c-diamide + 2 L-glutamate + 2 ADP + 2 phosphate + 2 H(+) [RHEA:12544]

Sub-pathway: adenosylcobalamin from cob(II)yrinate a,c-diamide
Step 2 of 7: corrinoid adenosyltransferase (EC 2.5.1.17). Genes: DFP89_11656 (A0A368YLF2), DFP89_11633 (A0A368YN44)
  2 cob(II)alamin + reduced [electron-transfer flavoprotein] + 2 ATP = 2 adenosylcob(III)alamin + 2 triphosphate + oxidized [electron-transfer flavoprotein] + 3 H(+) [RHEA:28671]
  2 cob(II)yrinate a,c diamide + reduced [electron-transfer flavoprotein] + 2 ATP = 2 adenosylcob(III)yrinate a,c-diamide + 2 triphosphate + oxidized [electron-transfer flavoprotein] + 3 H(+) [RHEA:11528]
Step 5 of 7: adenosylcobinamide-phosphate guanylyltransferase (EC 2.7.7.62); adenosylcobinamide kinase (EC 2.7.1.156). Genes: DFP89_101301 (A0A368Z8X3)
  adenosylcob(III)inamide phosphate + GTP + H(+) = adenosylcob(III)inamide-GDP + diphosphate [RHEA:22712]
  adenosylcob(III)inamide + ATP = adenosylcob(III)inamide phosphate + ADP + H(+) [RHEA:15769]
  adenosylcob(III)inamide + GTP = adenosylcob(III)inamide phosphate + GDP + H(+) [RHEA:15765]
Step 7 of 7: adenosylcobinamide-GDP ribazoletransferase (EC 2.7.8.26). Genes: cobS (DFP89_101299, A0A368Z8Z2)
  alpha-ribazole 5'-phosphate + adenosylcob(III)inamide-GDP = adenosylcob(III)alamin 5'-phosphate + GMP + H(+) [RHEA:23560]
  alpha-ribazole + adenosylcob(III)inamide-GDP = adenosylcob(III)alamin + GMP + H(+) [RHEA:16049]

Not placed at a step:
Member: threonine-phosphate decarboxylase (EC 4.1.1.81). Genes: DFP89_104117 (A0A368Z2Q0)
  O-phospho-L-threonine + H(+) = (R)-1-aminopropan-2-yl phosphate + CO2 [RHEA:11492]
Other members. Genes: DFP89_11645 (A0A368YLE0), DFP89_11640 (A0A368YLI0), DFP89_11643 (A0A368YNC2), DFP89_11641 (A0A368YP26), DFP89_11642 (A0A368YQ35), DFP89_11639 (A0A368YSA7), cobD (DFP89_10428, A0A368Z2G3), cobQ (DFP89_101113, A0A368Z898)
